L-methionine biosynthesis via salvage pathway in Cognatilysobacter lacus

Class: Amino-acid biosynthesis. Proteins placed by automatic annotation (unreviewed entries).

Sub-pathway: L-methionine from S-methyl-5-thio-alpha-D-ribose 1-phosphate
Step 1 of 6: S-methyl-5-thioribose-1-phosphate isomerase (EC 5.3.1.23). Genes: mtnA (FW784_00035, A0A5D8ZCS8)
  5-(methylsulfanyl)-alpha-D-ribose 1-phosphate = 5-(methylsulfanyl)-D-ribulose 1-phosphate [RHEA:19989]
  5-deoxy-alpha-D-ribose 1-phosphate = 5-deoxy-D-ribulose 1-phosphate [RHEA:61296]
Step 2 of 6: methylthioribulose 1-phosphate dehydratase (EC 4.2.1.109). Genes: mtnB (FW784_06855, A0A5D8Z5X3)
  5-(methylsulfanyl)-D-ribulose 1-phosphate = 5-methylsulfanyl-2,3-dioxopentyl phosphate + H2O [RHEA:15549]
Step 3 of 6: acireductone synthase (EC 3.1.3.77). Genes: mtnC (FW784_06865, A0A5D8Z7E3)
  5-methylsulfanyl-2,3-dioxopentyl phosphate + H2O = 1,2-dihydroxy-5-(methylsulfanyl)pent-1-en-3-one + phosphate [RHEA:21700]
Step 5 of 6: acireductone dioxygenase (Ni(2+)-requiring) (EC 1.13.11.53); acireductone dioxygenase (Fe(2+)-requiring) (EC 1.13.11.54). Genes: mtnD (FW784_06860, A0A5D8Z5L6)
  1,2-dihydroxy-5-(methylsulfanyl)pent-1-en-3-one + O2 = 3-(methylsulfanyl)propanoate + CO + formate + 2 H(+) [RHEA:14161]
  1,2-dihydroxy-5-(methylsulfanyl)pent-1-en-3-one + O2 = 4-methylsulfanyl-2-oxobutanoate + formate + 2 H(+) [RHEA:24504]
